A KEGG organism pathway
Organism: Pyrenophora teres (Eukaryotes > Fungi > Ascomycetes > Dothideomycetes)
The steps and any description are KEGG's general ones. This genome's genes are matched to them by orthology.

Reaction sequence 1:
1) Acetyl-[acyl-carrier protein] + Malonyl-[acyl-carrier protein] => Acetoacetyl-[acp]. Acetyl-[acyl-carrier protein] + Malonyl-[acyl-carrier protein] <=> Acetoacetyl-[acp] + CO2 + Acyl-carrier protein (R04355, EC 2.3.1.179, 2.3.1.86). Catalysed by fatty acid synthase subunit alpha, fungi type: PTT_02059, PTT_10814, PTT_18039; 3-oxoacyl-[acyl-carrier-protein] synthase II: PTT_06903.
2) Acetoacetyl-[acp] <=> (3R)-3-Hydroxybutanoyl-[acyl-carrier protein]. (3R)-3-Hydroxybutanoyl-[acyl-carrier protein] + NADP+ <=> Acetoacetyl-[acp] + NADPH + H+ (R04533, EC 1.1.1.100, 2.3.1.86). Catalysed by 3-oxoacyl-[acyl-carrier protein] reductase: PTT_09583, PTT_13442, PTT_16085, PTT_16805; fatty acid synthase subunit alpha, fungi type: PTT_02059, PTT_10814, PTT_18039.
3) (3R)-3-Hydroxybutanoyl-[acyl-carrier protein] <=> But-2-enoyl-[acyl-carrier protein]. (3R)-3-Hydroxybutanoyl-[acyl-carrier protein] <=> But-2-enoyl-[acyl-carrier protein] + H2O (R04428, EC 2.3.1.86). Catalysed by fatty acid synthase subunit beta, fungi type: PTT_02058, PTT_10815.
4) But-2-enoyl-[acyl-carrier protein] <=> Butyryl-[acp]. Butyryl-[acp] + NADP+ <=> But-2-enoyl-[acyl-carrier protein] + NADPH + H+ (R04430, EC 2.3.1.86, 1.3.1.-). Catalysed by fatty acid synthase subunit beta, fungi type: PTT_02058, PTT_10815; mitochondrial enoyl-[acyl-carrier protein] reductase / trans-2-enoyl-CoA reductase: PTT_19942.
5) Butyryl-[acp] + Malonyl-[acyl-carrier protein] => 3-Oxohexanoyl-[acp]. Butyryl-[acp] + Malonyl-[acyl-carrier protein] <=> 3-Oxohexanoyl-[acp] + CO2 + Acyl-carrier protein (R04952, EC 2.3.1.179, 2.3.1.86). Catalysed by fatty acid synthase subunit alpha, fungi type: PTT_02059, PTT_10814, PTT_18039; 3-oxoacyl-[acyl-carrier-protein] synthase II: PTT_06903.
6) 3-Oxohexanoyl-[acp] <=> (3R)-3-Hydroxyhexanoyl-[acyl-carrier protein]. (3R)-3-Hydroxyhexanoyl-[acyl-carrier protein] + NADP+ <=> 3-Oxohexanoyl-[acp] + NADPH + H+ (R04953, EC 1.1.1.100, 2.3.1.86). Catalysed by 3-oxoacyl-[acyl-carrier protein] reductase: PTT_09583, PTT_13442, PTT_16085, PTT_16805; fatty acid synthase subunit alpha, fungi type: PTT_02059, PTT_10814, PTT_18039.
7) (3R)-3-Hydroxyhexanoyl-[acyl-carrier protein] <=> trans-Hex-2-enoyl-[acp]. (3R)-3-Hydroxyhexanoyl-[acyl-carrier protein] <=> trans-Hex-2-enoyl-[acp] + H2O (R04954, EC 2.3.1.86). Catalysed by fatty acid synthase subunit beta, fungi type: PTT_02058, PTT_10815.
8) trans-Hex-2-enoyl-[acp] <=> Hexanoyl-[acp]. Hexanoyl-[acp] + NADP+ <=> trans-Hex-2-enoyl-[acp] + NADPH + H+ (R04956, EC 2.3.1.86, 1.3.1.-). Catalysed by fatty acid synthase subunit beta, fungi type: PTT_02058, PTT_10815; mitochondrial enoyl-[acyl-carrier protein] reductase / trans-2-enoyl-CoA reductase: PTT_19942.
9) Hexanoyl-[acp] + Malonyl-[acyl-carrier protein] => 3-Oxooctanoyl-[acp]. Hexanoyl-[acp] + Malonyl-[acyl-carrier protein] <=> 3-Oxooctanoyl-[acp] + CO2 + Acyl-carrier protein (R04957, EC 2.3.1.179, 2.3.1.86). Catalysed by fatty acid synthase subunit alpha, fungi type: PTT_02059, PTT_10814, PTT_18039; 3-oxoacyl-[acyl-carrier-protein] synthase II: PTT_06903.
10) 3-Oxooctanoyl-[acp] <=> (3R)-3-Hydroxyoctanoyl-[acyl-carrier protein]. (3R)-3-Hydroxyoctanoyl-[acyl-carrier protein] + NADP+ <=> 3-Oxooctanoyl-[acp] + NADPH + H+ (R04536, EC 1.1.1.100, 2.3.1.86). Catalysed by 3-oxoacyl-[acyl-carrier protein] reductase: PTT_09583, PTT_13442, PTT_16085, PTT_16805; fatty acid synthase subunit alpha, fungi type: PTT_02059, PTT_10814, PTT_18039.
11) (3R)-3-Hydroxyoctanoyl-[acyl-carrier protein] <=> trans-Oct-2-enoyl-[acp]. (3R)-3-Hydroxyoctanoyl-[acyl-carrier protein] <=> trans-Oct-2-enoyl-[acp] + H2O (R04537, EC 2.3.1.86). Catalysed by fatty acid synthase subunit beta, fungi type: PTT_02058, PTT_10815.
12) trans-Oct-2-enoyl-[acp] <=> Octanoyl-[acp]. Octanoyl-[acp] + NADP+ <=> trans-Oct-2-enoyl-[acp] + NADPH + H+ (R04959, EC 2.3.1.86, 1.3.1.-). Catalysed by fatty acid synthase subunit beta, fungi type: PTT_02058, PTT_10815; mitochondrial enoyl-[acyl-carrier protein] reductase / trans-2-enoyl-CoA reductase: PTT_19942.
13) Octanoyl-[acp] + Malonyl-[acyl-carrier protein] => 3-Oxodecanoyl-[acp]. Octanoyl-[acp] + Malonyl-[acyl-carrier protein] <=> 3-Oxodecanoyl-[acp] + CO2 + Acyl-carrier protein (R04960, EC 2.3.1.179, 2.3.1.86). Catalysed by fatty acid synthase subunit alpha, fungi type: PTT_02059, PTT_10814, PTT_18039; 3-oxoacyl-[acyl-carrier-protein] synthase II: PTT_06903.
14) 3-Oxodecanoyl-[acp] <=> (3R)-3-Hydroxydecanoyl-[acyl-carrier protein]. (3R)-3-Hydroxydecanoyl-[acyl-carrier protein] + NADP+ <=> 3-Oxodecanoyl-[acp] + NADPH (R04534, EC 1.1.1.100, 2.3.1.86). Catalysed by 3-oxoacyl-[acyl-carrier protein] reductase: PTT_09583, PTT_13442, PTT_16085, PTT_16805; fatty acid synthase subunit alpha, fungi type: PTT_02059, PTT_10814, PTT_18039.
15) (3R)-3-Hydroxydecanoyl-[acyl-carrier protein] <=> trans-Dec-2-enoyl-[acp]. (3R)-3-Hydroxydecanoyl-[acyl-carrier protein] <=> trans-Dec-2-enoyl-[acp] + H2O (R04535, EC 2.3.1.86). Catalysed by fatty acid synthase subunit beta, fungi type: PTT_02058, PTT_10815.
16) trans-Dec-2-enoyl-[acp] <=> Decanoyl-[acp]. Decanoyl-[acp] + NADP+ <=> trans-Dec-2-enoyl-[acp] + NADPH + H+ (R04962, EC 2.3.1.86, 1.3.1.-). Catalysed by fatty acid synthase subunit beta, fungi type: PTT_02058, PTT_10815; mitochondrial enoyl-[acyl-carrier protein] reductase / trans-2-enoyl-CoA reductase: PTT_19942.
17) Decanoyl-[acp] + Malonyl-[acyl-carrier protein] => 3-Oxododecanoyl-[acp]. Decanoyl-[acp] + Malonyl-[acyl-carrier protein] <=> 3-Oxododecanoyl-[acp] + CO2 + Acyl-carrier protein (R04963, EC 2.3.1.179, 2.3.1.86). Catalysed by fatty acid synthase subunit alpha, fungi type: PTT_02059, PTT_10814, PTT_18039; 3-oxoacyl-[acyl-carrier-protein] synthase II: PTT_06903.
18) 3-Oxododecanoyl-[acp] <=> (3R)-3-Hydroxydodecanoyl-[acyl-carrier protein]. (3R)-3-Hydroxydodecanoyl-[acyl-carrier protein] + NADP+ <=> 3-Oxododecanoyl-[acp] + NADPH + H+ (R04964, EC 1.1.1.100, 2.3.1.86). Catalysed by 3-oxoacyl-[acyl-carrier protein] reductase: PTT_09583, PTT_13442, PTT_16085, PTT_16805; fatty acid synthase subunit alpha, fungi type: PTT_02059, PTT_10814, PTT_18039.
19) (3R)-3-Hydroxydodecanoyl-[acyl-carrier protein] <=> trans-Dodec-2-enoyl-[acp]. (3R)-3-Hydroxydodecanoyl-[acyl-carrier protein] <=> trans-Dodec-2-enoyl-[acp] + H2O (R04965, EC 2.3.1.86). Catalysed by fatty acid synthase subunit beta, fungi type: PTT_02058, PTT_10815.
20) trans-Dodec-2-enoyl-[acp] <=> Dodecanoyl-[acyl-carrier protein]. Dodecanoyl-[acyl-carrier protein] + NADP+ <=> trans-Dodec-2-enoyl-[acp] + NADPH + H+ (R04725, EC 2.3.1.86, 1.3.1.-). Catalysed by fatty acid synthase subunit beta, fungi type: PTT_02058, PTT_10815; mitochondrial enoyl-[acyl-carrier protein] reductase / trans-2-enoyl-CoA reductase: PTT_19942.
21) Dodecanoyl-[acyl-carrier protein] + Malonyl-[acyl-carrier protein] => 3-Oxotetradecanoyl-[acp]. Dodecanoyl-[acyl-carrier protein] + Malonyl-[acyl-carrier protein] <=> 3-Oxotetradecanoyl-[acp] + CO2 + Acyl-carrier protein (R04726, EC 2.3.1.179, 2.3.1.86). Catalysed by fatty acid synthase subunit alpha, fungi type: PTT_02059, PTT_10814, PTT_18039; 3-oxoacyl-[acyl-carrier-protein] synthase II: PTT_06903.
22) 3-Oxotetradecanoyl-[acp] <=> (3R)-3-Hydroxytetradecanoyl-[acyl-carrier protein]. (3R)-3-Hydroxytetradecanoyl-[acyl-carrier protein] + NADP+ <=> 3-Oxotetradecanoyl-[acp] + NADPH + H+ (R04566, EC 1.1.1.100, 2.3.1.86). Catalysed by 3-oxoacyl-[acyl-carrier protein] reductase: PTT_09583, PTT_13442, PTT_16085, PTT_16805; fatty acid synthase subunit alpha, fungi type: PTT_02059, PTT_10814, PTT_18039.
23) (3R)-3-Hydroxytetradecanoyl-[acyl-carrier protein] <=> trans-Tetradec-2-enoyl-[acp]. (3R)-3-Hydroxytetradecanoyl-[acyl-carrier protein] <=> trans-Tetradec-2-enoyl-[acp] + H2O (R04568, EC 2.3.1.86). Catalysed by fatty acid synthase subunit beta, fungi type: PTT_02058, PTT_10815.
24) trans-Tetradec-2-enoyl-[acp] <=> Tetradecanoyl-[acp]. Tetradecanoyl-[acp] + NADP+ <=> trans-Tetradec-2-enoyl-[acp] + NADPH + H+ (R04967, EC 2.3.1.86, 1.3.1.-). Catalysed by fatty acid synthase subunit beta, fungi type: PTT_02058, PTT_10815; mitochondrial enoyl-[acyl-carrier protein] reductase / trans-2-enoyl-CoA reductase: PTT_19942.
25) Tetradecanoyl-[acp] + Malonyl-[acyl-carrier protein] => 3-Oxohexadecanoyl-[acp]. Tetradecanoyl-[acp] + Malonyl-[acyl-carrier protein] <=> 3-Oxohexadecanoyl-[acp] + CO2 + Acyl-carrier protein (R04968, EC 2.3.1.179, 2.3.1.86). Catalysed by fatty acid synthase subunit alpha, fungi type: PTT_02059, PTT_10814, PTT_18039; 3-oxoacyl-[acyl-carrier-protein] synthase II: PTT_06903.
26) 3-Oxohexadecanoyl-[acp] <=> (3R)-3-Hydroxypalmitoyl-[acyl-carrier protein]. (3R)-3-Hydroxypalmitoyl-[acyl-carrier protein] + NADP+ <=> 3-Oxohexadecanoyl-[acp] + NADPH + H+ (R04543, EC 1.1.1.100, 2.3.1.86). Catalysed by 3-oxoacyl-[acyl-carrier protein] reductase: PTT_09583, PTT_13442, PTT_16085, PTT_16805; fatty acid synthase subunit alpha, fungi type: PTT_02059, PTT_10814, PTT_18039.
27) (3R)-3-Hydroxypalmitoyl-[acyl-carrier protein] <=> trans-Hexadec-2-enoyl-[acp]. (3R)-3-Hydroxypalmitoyl-[acyl-carrier protein] <=> trans-Hexadec-2-enoyl-[acp] + H2O (R04544, EC 2.3.1.86). Catalysed by fatty acid synthase subunit beta, fungi type: PTT_02058, PTT_10815.
28) trans-Hexadec-2-enoyl-[acp] <=> Hexadecanoyl-[acp]. Hexadecanoyl-[acp] + NADP+ <=> trans-Hexadec-2-enoyl-[acp] + NADPH + H+ (R04970, EC 2.3.1.86, 1.3.1.-). Catalysed by fatty acid synthase subunit beta, fungi type: PTT_02058, PTT_10815; mitochondrial enoyl-[acyl-carrier protein] reductase / trans-2-enoyl-CoA reductase: PTT_19942.

Reaction sequence 2:
1) Acetyl-CoA <=> Malonyl-CoA. ATP + Acetyl-CoA + HCO3- <=> ADP + Orthophosphate + Malonyl-CoA (R00742, EC 6.4.1.2). Catalysed by acetyl-CoA carboxylase / biotin carboxylase 1: PTT_13990.
2) Malonyl-CoA => Malonyl-[acyl-carrier protein]. Malonyl-CoA + Acyl-carrier protein <=> CoA + Malonyl-[acyl-carrier protein] (R01626, EC 2.3.1.39, 2.3.1.86). Catalysed by [acyl-carrier-protein] S-malonyltransferase: PTT_11084; fatty acid synthase subunit beta, fungi type: PTT_02058, PTT_10815.
3) From the substrate of step 1: Acetyl-CoA => Acetyl-[acyl-carrier protein]. Acetyl-CoA + Acyl-carrier protein <=> CoA + Acetyl-[acyl-carrier protein] (R01624, EC 2.3.1.86). Catalysed by fatty acid synthase subunit beta, fungi type: PTT_02058, PTT_10815.
4) Acetyl-[acyl-carrier protein] + Malonyl-[acyl-carrier protein] => Acetoacetyl-[acp]. Reaction R04355 (PTT_02059, PTT_10814, PTT_18039, PTT_06903), as in step 1 of reaction sequence 1.

Further reactions:
- Hexadecanoic acid => Palmitoyl-CoA. ATP + Hexadecanoic acid + CoA <=> AMP + Palmitoyl-CoA + Diphosphate (R01280, EC 6.2.1.3). Catalysed by long-chain-fatty-acid---CoA ligase: PTT_14291, PTT_19848.
- Acyl-[acyl-carrier protein] + Malonyl-[acyl-carrier protein] => 3-Oxoacyl-[acyl-carrier protein]. Acyl-[acyl-carrier protein] + Malonyl-[acyl-carrier protein] <=> 3-Oxoacyl-[acyl-carrier protein] + CO2 + Acyl-carrier protein (R02768, EC 2.3.1.179). Catalysed by 3-oxoacyl-[acyl-carrier-protein] synthase II: PTT_06903.
- 3-Oxoacyl-[acyl-carrier protein] <=> (3R)-3-Hydroxyacyl-[acyl-carrier protein]. (3R)-3-Hydroxyacyl-[acyl-carrier protein] + NADP+ <=> 3-Oxoacyl-[acyl-carrier protein] + NADPH + H+ (R02767, EC 1.1.1.100). Catalysed by 3-oxoacyl-[acyl-carrier protein] reductase: PTT_09583, PTT_13442, PTT_16085, PTT_16805.
- trans-2,3-Dehydroacyl-[acyl-carrier protein] <=> Acyl-[acyl-carrier protein]. Acyl-[acyl-carrier protein] + NADP+ <=> trans-2,3-Dehydroacyl-[acyl-carrier protein] + NADPH + H+ (R01404, EC 1.3.1.-). Catalysed by fatty acid synthase subunit beta, fungi type: PTT_02058, PTT_10815; mitochondrial enoyl-[acyl-carrier protein] reductase / trans-2-enoyl-CoA reductase: PTT_19942.
- Hexadecanoyl-[acp] + Malonyl-[acyl-carrier protein] => 3-Oxostearoyl-[acp]. Hexadecanoyl-[acp] + Malonyl-[acyl-carrier protein] <=> 3-Oxostearoyl-[acp] + Acyl-carrier protein + CO2 (R07762, EC 2.3.1.179). Catalysed by 3-oxoacyl-[acyl-carrier-protein] synthase II: PTT_06903.
- 3-Oxostearoyl-[acp] <=> (3R)-3-Hydroxyoctadecanoyl-[acyl-carrier protein]. 3-Oxostearoyl-[acp] + NADPH + H+ <=> (3R)-3-Hydroxyoctadecanoyl-[acyl-carrier protein] + NADP+ (R07763, EC 1.1.1.100). Catalysed by 3-oxoacyl-[acyl-carrier protein] reductase: PTT_09583, PTT_13442, PTT_16085, PTT_16805.
- Hexadecanoyl-[acp] => Palmitoyl-CoA. Hexadecanoyl-[acp] + CoA <=> Palmitoyl-CoA + Acyl-carrier protein (R10700, EC 2.3.1.86). Catalysed by fatty acid synthase subunit beta, fungi type: PTT_02058, PTT_10815.
- Long-chain fatty acid => Long-chain acyl-CoA. ATP + Long-chain fatty acid + CoA <=> AMP + Diphosphate + Long-chain acyl-CoA (R00390, EC 6.2.1.3). Catalysed by long-chain-fatty-acid---CoA ligase: PTT_14291, PTT_19848.
- Malonyl-CoA + Acetyl-CoA => Long-chain acyl-CoA. Acetyl-CoA + n Malonyl-CoA + 2n NADPH + 4n H+ <=> Long-chain acyl-CoA + n CoA + n CO2 + 2n NADP+ + n H2O (R05190, EC 2.3.1.86). Catalysed by fatty acid synthase subunit alpha, fungi type: PTT_02059, PTT_10814, PTT_18039; fatty acid synthase subunit beta, fungi type: PTT_02058, PTT_10815.
- Malonate => Malonyl-CoA. ATP + Malonate + CoA <=> AMP + Diphosphate + Malonyl-CoA (R12300, EC 6.2.1.76, 6.2.1.-). Catalysed by malonyl-CoA/methylmalonyl-CoA synthetase: PTT_18085.

This pathway is Fatty acid biosynthesis - Pyrenophora teres.
KEGG pathway pte00061
Class: Metabolism > Lipid metabolism

Modules complete in this genome:
- beta-Oxidation, acyl-CoA synthesis (M00086)
- Fatty acid biosynthesis, initiation (M00082)
- Fatty acid biosynthesis, elongation (M00083)
